Organism: Saccharum spontaneum
Source: MapMan bin assignment (PLAZA 5.0)

Genes assigned to this bin (7):
Sspon.04G0009230-3C, Sspon.03G0008280-1A, Sspon.04G0009230-1A, Sspon.04G0009230-4D, Sspon.04G0009230-2B, Sspon.04G0020740-2C, Sspon.04G0020740-1A

MapMan bin: Coenzyme metabolism > tetrapyrrol biosynthesis > heme biosynthesis and modification > ferrochelatase
Identifier: 7.12.5.1
Parent bin: Coenzyme metabolism > tetrapyrrol biosynthesis > heme biosynthesis and modification
